EMBL GEMs Massilia putida 6NM 7T: Membrane Lipid Metabolism
Organism: Massilia putida 6NM 7T
53 reactions and 46 genes.
The model file names no subsystems; reactions are grouped by the subsystem or pathway that their identifiers have in BiGG, VMH, KEGG or MetaCyc, so a group may be only a fragment of its pathway.

1. Acyl-CoA dehydrogenase (butanoyl-CoA) (ACOAD1f), EC 1.3.99.3
   Butanoyl-CoA + FAD <=> Crotonoyl-CoA + FADH2  (cytosol)
   Genes: WP_075790692.1 or WP_075790762.1 or WP_075790811.1 or WP_075793244.1 or WP_075793814.1 or WP_075794337.1 or WP_075795123.1 or WP_075795711.1

2. 3-hydroxyacyl-CoA dehydratase (3-hydroxybutanoyl-CoA) (ECOAH1), EC 4.2.1.55
   (S)-3-Hydroxybutanoyl-CoA <=> Crotonoyl-CoA + H2O  (cytosol)
   Genes: WP_075790761.1 or WP_075790787.1 or WP_075790813.1 or WP_075790822.1 or WP_075790834.1 or WP_075791207.1 or WP_075794484.1 or WP_075795012.1

3. Acyl-CoA dehydrogenase (hexanoyl-CoA) (ACOAD2f), EC 1.3.99.3
   FAD + Hexanoyl-CoA (n-C6:0CoA) <=> FADH2 + Trans-Hex-2-enoyl-CoA  (cytosol)
   Genes: WP_075790692.1 or WP_075790762.1 or WP_075790811.1 or WP_075793244.1 or WP_075793814.1 or WP_075794337.1 or WP_075795123.1 or WP_075795711.1

4. 3-hydroxyacyl-CoA dehydratase (3-hydroxyhexanoyl-CoA) (ECOAH2), EC 4.2.1.74
   (S)-3-Hydroxyhexanoyl-CoA <=> H2O + Trans-Hex-2-enoyl-CoA  (cytosol)
   Genes: WP_075790761.1 or WP_075790787.1 or WP_075790813.1 or WP_075790822.1 or WP_075790834.1 or WP_075794484.1

5. Acyl-CoA dehydrogenase (octanoyl-CoA) (ACOAD3f), EC 1.3.99.3
   FAD + Octanoyl-CoA (n-C8:0CoA) <=> FADH2 + Trans-Oct-2-enoyl-CoA  (cytosol)
   Genes: WP_075790692.1 or WP_075790762.1 or WP_075790811.1 or WP_075793244.1 or WP_075794337.1 or WP_075795123.1 or WP_075795711.1

6. 3-hydroxyacyl-CoA dehydratase (3-hydroxyoctanoyl-CoA) (ECOAH3), EC 4.2.1.74
   (S)-3-Hydroxyoctanoyl-CoA <=> H2O + Trans-Oct-2-enoyl-CoA  (cytosol)
   Genes: WP_075790761.1 or WP_075790787.1 or WP_075790813.1 or WP_075790822.1 or WP_075790834.1 or WP_075794484.1

7. Acyl-CoA dehydrogenase (dodecanoyl-CoA) (ACOAD5f), EC 1.3.99.3
   Dodecanoyl-CoA (n-C12:0CoA) + FAD => Trans-Dodec-2-enoyl-CoA + FADH2  (cytosol)
   Genes: WP_075790692.1 or WP_075790762.1 or WP_075790811.1 or WP_075793244.1 or WP_075794337.1 or WP_075795123.1 or WP_075795711.1

8. 3-hydroxyacyl-CoA dehydratase (3-hydroxydodecanoyl-CoA) (ECOAH5), EC 4.2.1.74
   (S)-3-Hydroxydodecanoyl-CoA <=> Trans-Dodec-2-enoyl-CoA + H2O  (cytosol)
   Genes: WP_075790761.1 or WP_075790787.1 or WP_075790813.1 or WP_075790822.1 or WP_075790834.1 or WP_075794484.1

9. Acyl-CoA dehydrogenase (tetradecanoyl-CoA) (ACOAD6f), EC 1.3.99.3
   FAD + Tetradecanoyl-CoA (n-C14:0CoA) <=> FADH2 + Trans-Tetradec-2-enoyl-CoA  (cytosol)
   Genes: WP_075790692.1 or WP_075790762.1 or WP_075790811.1 or WP_075793244.1 or WP_075794337.1 or WP_075795123.1 or WP_075795711.1

10. 3-cis-2-trans-enoyl-CoA isomerase (CTECOAI6), EC 5.3.3.8
   Tetradecenoyl-CoA (n-C14:1CoA) <=> Trans-Tetradec-2-enoyl-CoA  (cytosol)
   Genes: WP_075790761.1 or WP_075790787.1 or WP_075790813.1 or WP_075790822.1 or WP_075790834.1 or WP_075794733.1

11. 3-hydroxyacyl-CoA dehydratase (3-hydroxytetradecanoyl-CoA) (ECOAH6), EC 4.2.1.74
   (S)-3-Hydroxytetradecanoyl-CoA <=> H2O + Trans-Tetradec-2-enoyl-CoA  (cytosol)
   Genes: WP_075790761.1 or WP_075790787.1 or WP_075790813.1 or WP_075790822.1 or WP_075790834.1 or WP_075794484.1

12. Acyl-CoA dehydrogenase (octadecanoyl-CoA) (ACOAD8f)
   FAD + Stearoyl-CoA (n-C18:0CoA) <=> FADH2 + Trans-Octadec-2-enoyl-CoA  (cytosol)
   Genes: WP_075790692.1 or WP_075790762.1 or WP_075790811.1 or WP_075793244.1 or WP_075794337.1 or WP_075795123.1 or WP_075795711.1

13. 3-cis-2-trans-enoyl-CoA isomerase (CTECOAI8), EC 5.3.3.8
   Octadecenoyl-CoA (n-C18:1CoA) <=> Trans-Octadec-2-enoyl-CoA  (cytosol)
   Genes: WP_075790761.1 or WP_075790787.1 or WP_075790813.1 or WP_075790822.1 or WP_075790834.1 or WP_075794733.1

14. 3-hydroxyacyl-CoA dehydratase (3-hydroxyoctadecanoyl-CoA) (ECOAH8), EC 4.2.1.134
   (S)-3-Hydroxyoctadecanoyl-CoA <=> H2O + Trans-Octadec-2-enoyl-CoA  (cytosol)
   Genes: WP_075790761.1 or WP_075790787.1 or WP_075790813.1 or WP_075790822.1 or WP_075790834.1

15. 3-cis-2-trans-enoyl-CoA isomerase (CTECOAI7), EC 5.3.3.8
   Hexadecenoyl-CoA (n-C16:1CoA) <=> Trans-Hexadec-2-enoyl-CoA  (cytosol)
   Genes: WP_075790761.1 or WP_075790787.1 or WP_075790813.1 or WP_075790822.1 or WP_075790834.1 or WP_075794733.1

16. Acyl-CoA dehydrogenase (hexadecanoyl-CoA) (ACOAD7f), EC 1.3.99.3
   FAD + Palmitoyl-CoA (n-C16:0CoA) <=> FADH2 + Trans-Hexadec-2-enoyl-CoA  (cytosol)
   Genes: WP_075790692.1 or WP_075790762.1 or WP_075790811.1 or WP_075793244.1 or WP_075794337.1 or WP_075795123.1 or WP_075795711.1

17. 3-hydroxyacyl-CoA dehydratase (3-hydroxyhexadecanoyl-CoA) (ECOAH7), EC 4.2.1.74
   (S)-3-Hydroxyhexadecanoyl-CoA <=> H2O + Trans-Hexadec-2-enoyl-CoA  (cytosol)
   Genes: WP_075790761.1 or WP_075790787.1 or WP_075790813.1 or WP_075790822.1 or WP_075790834.1 or WP_075794484.1

18. Acetyl-CoA C-acetyltransferase (ACACT1r), EC 2.3.1.9
   2 Acetyl-CoA <=> Acetoacetyl-CoA + CoA  (cytosol)
   Genes: WP_075790735.1 or WP_075790781.1 or WP_075790814.1 or WP_075790817.1 or WP_075790835.1 or WP_075793351.1 or WP_075793819.1 or WP_075794021.1 or WP_075794339.1 or WP_075795763.1

19. 3-hydroxyacyl-CoA dehydrogenase (acetoacetyl-CoA) (HACD1), EC 1.1.1.35
   Acetoacetyl-CoA + H+ + NADH <=> (S)-3-Hydroxybutanoyl-CoA + NAD+  (cytosol)
   Genes: WP_075790822.1 or WP_075790997.1 or WP_083684288.1

20. 3-hydroxyacyl-CoA dehydrogenase (acetoacetyl-CoA) (HACD1i), EC 1.1.1.35
   (S)-3-Hydroxybutanoyl-CoA + NAD+ => Acetoacetyl-CoA + H+ + NADH  (cytosol)
   Genes: WP_075790822.1 or WP_075791207.1 or WP_075794733.1 or WP_075795287.1

21. 3-ketoacyl-CoA thiolase (KAT1), EC 2.3.1.9
   Acetoacetyl-CoA + CoA => 2 Acetyl-CoA  (cytosol)
   Genes: WP_075790781.1 or WP_075793812.1

22. Acetyl-CoA C-acyltransferase (butanoyl-CoA) (r) (ACACT2r), EC 2.3.1.9
   Acetyl-CoA + Butanoyl-CoA <=> 3-Oxohexanoyl-CoA + CoA  (cytosol)
   Genes: WP_075790781.1 or WP_075790817.1 or WP_075790835.1 or WP_075793819.1 or WP_075794339.1

23. 3-hydroxyacyl-CoA dehydrogenase (3-oxohexanoyl-CoA) (HACD2), EC 1.1.1.35
   3-Oxohexanoyl-CoA + H+ + NADH <=> (S)-3-Hydroxyhexanoyl-CoA + NAD+  (cytosol)
   Genes: WP_075790822.1 or WP_075790997.1 or WP_075794338.1 or WP_083684288.1

24. 3-hydroxyacyl-CoA dehydrogenase (3-oxohexanoyl-CoA) (HACD2i), EC 1.1.1.35
   (S)-3-Hydroxyhexanoyl-CoA + NAD+ => 3-Oxohexanoyl-CoA + H+ + NADH  (cytosol)
   Genes: WP_075790822.1 or WP_075794733.1 or WP_075795287.1

25. Acetyl-CoA C-acyltransferase (hexanoyl-CoA) (r) (ACACT3r), EC 2.3.1.9
   Acetyl-CoA + Hexanoyl-CoA (n-C6:0CoA) <=> 3-Oxooctanoyl-CoA + CoA  (cytosol)
   Genes: WP_075790781.1 or WP_075790817.1 or WP_075790835.1 or WP_075794339.1

26. 3-hydroxyacyl-CoA dehydrogenase (3-oxooctanoyl-CoA) (HACD3), EC 1.1.1.35
   3-Oxooctanoyl-CoA + H+ + NADH <=> (S)-3-Hydroxyoctanoyl-CoA + NAD+  (cytosol)
   Genes: WP_075790822.1 or WP_075790997.1 or WP_075794338.1 or WP_083684288.1

27. 3-hydroxyacyl-CoA dehydrogenase (3-oxooctanoyl-CoA) (HACD3i), EC 1.1.1.35
   (S)-3-Hydroxyoctanoyl-CoA + NAD+ => 3-Oxooctanoyl-CoA + H+ + NADH  (cytosol)
   Genes: WP_075790822.1 or WP_075794733.1 or WP_075795287.1

28. Acetyl-CoA C-acyltransferase (octanoyl-CoA) (r) (ACACT4r), EC 2.3.1.9
   Acetyl-CoA + Octanoyl-CoA (n-C8:0CoA) <=> 3-Oxodecanoyl-CoA + CoA  (cytosol)
   Genes: WP_075790781.1 or WP_075790817.1 or WP_075790835.1 or WP_075794339.1

29. 3-hydroxyacyl-CoA dehydrogenase (3-oxodecanoyl-CoA) (HACD4), EC 1.1.1.35
   3-Oxodecanoyl-CoA + H+ + NADH <=> (S)-3-Hydroxydecanoyl-CoA + NAD+  (cytosol)
   Genes: WP_075790822.1 or WP_075790997.1 or WP_075794338.1 or WP_083684288.1

30. 3-hydroxyacyl-CoA dehydratase (3-hydroxydecanoyl-CoA) (ECOAH4), EC 4.2.1.74
   (S)-3-Hydroxydecanoyl-CoA <=> Trans-Dec-2-enoyl-CoA + H2O  (cytosol)
   Genes: WP_075790761.1 or WP_075790787.1 or WP_075790813.1 or WP_075790822.1 or WP_075790834.1 or WP_075794484.1

31. Acyl-CoA dehydrogenase (decanoyl-CoA) (ACOAD4f), EC 1.3.99.3
   Decanoyl-CoA (n-C10:0CoA) + FAD <=> Trans-Dec-2-enoyl-CoA + FADH2  (cytosol)
   Genes: WP_075790692.1 or WP_075790762.1 or WP_075790811.1 or WP_075793244.1 or WP_075794337.1 or WP_075795123.1 or WP_075795711.1

32. 3-hydroxyacyl-CoA dehydrogenase (3-oxodecanoyl-CoA) (HACD4i), EC 1.1.1.35
   (S)-3-Hydroxydecanoyl-CoA + NAD+ => 3-Oxodecanoyl-CoA + H+ + NADH  (cytosol)
   Genes: WP_075790822.1 or WP_075794733.1 or WP_075795287.1

33. Acetyl-CoA C-acyltransferase (dodecanoyl-CoA) (r) (ACACT6r), EC 2.3.1.9
   Acetyl-CoA + Dodecanoyl-CoA (n-C12:0CoA) <=> 3-Oxotetradecanoyl-CoA + CoA  (cytosol)
   Genes: WP_075790781.1 or WP_075790817.1 or WP_075790835.1 or WP_075794339.1

34. 3-hydroxyacyl-CoA dehydrogenase (3-oxotetradecanoyl-CoA) (HACD6), EC 1.1.1.35
   3-Oxotetradecanoyl-CoA + H+ + NADH <=> (S)-3-Hydroxytetradecanoyl-CoA + NAD+  (cytosol)
   Genes: WP_075790822.1 or WP_075790997.1 or WP_075794338.1 or WP_083684288.1

35. 3-hydroxyacyl-CoA dehydrogenase (3-oxotetradecanoyl-CoA) (HACD6i), EC 1.1.1.35
   (S)-3-Hydroxytetradecanoyl-CoA + NAD+ => 3-Oxotetradecanoyl-CoA + H+ + NADH  (cytosol)
   Genes: WP_075790822.1 or WP_075794733.1 or WP_075795287.1

36. Acetyl-CoA C-acyltransferase (tetradecanoyl-CoA) (r) (ACACT7r), EC 2.3.1.9
   Acetyl-CoA + Tetradecanoyl-CoA (n-C14:0CoA) <=> 3-Oxohexadecanoyl-CoA + CoA  (cytosol)
   Genes: WP_075790781.1 or WP_075790817.1 or WP_075790835.1 or WP_075794339.1

37. 3-hydroxyacyl-CoA dehydrogenase (3-oxohexadecanoyl-CoA) (HACD7), EC 1.1.1.35
   3-Oxohexadecanoyl-CoA + H+ + NADH <=> (S)-3-Hydroxyhexadecanoyl-CoA + NAD+  (cytosol)
   Genes: WP_075790822.1 or WP_075790997.1 or WP_075794338.1 or WP_083684288.1

38. 3-hydroxyacyl-CoA dehydrogenase (3-oxohexadecanoyl-CoA) (HACD7i), EC 1.1.1.35
   (S)-3-Hydroxyhexadecanoyl-CoA + NAD+ => 3-Oxohexadecanoyl-CoA + H+ + NADH  (cytosol)
   Genes: WP_075790822.1 or WP_075794733.1 or WP_075795287.1

39. Acetyl-CoA acyltransferase (hexadecanoyl-CoA), (r) (ACACT8r)
   3-Oxooctadecanoyl-CoA + CoA <=> Acetyl-CoA + Palmitoyl-CoA (n-C16:0CoA)  (cytosol)
   Genes: WP_075790781.1 or WP_075790817.1 or WP_075790835.1

40. Acetyl-CoA carboxylase (ACCOAC), EC 6.4.1.2
   Acetyl-CoA + ATP + Bicarbonate => ADP + H+ + Malonyl-CoA + Phosphate  (cytosol)
   Genes: WP_075792690.1 and WP_075793296.1 and WP_075793297.1 and WP_075795658.1

41. Malonyl-CoA-ACP transacylase (MCOATA), EC 2.3.1.86
   Acyl carrier protein + Malonyl-CoA <=> CoA + Malonyl-[acyl-carrier protein]  (cytosol)
   Genes: WP_075792294.1 or (WP_036168404.1 and WP_075792294.1)

42. Beta-ketoacyl-ACP synthase (KAS14), EC 2.3.1.86
   Acetyl-ACP + H+ + Malonyl-[acyl-carrier protein] => Acyl carrier protein + Acetoacetyl-ACP + CO2  (cytosol)
   Genes: WP_075792292.1 or WP_075794029.1 or WP_075795011.1

43. Acetyl-CoA ACP transacylase (ACOATA), EC 2.3.1.86
   Acyl carrier protein + Acetyl-CoA <=> Acetyl-ACP + CoA  (cytosol)
   Genes: WP_075792292.1 or WP_075792295.1 or WP_075794029.1 or (WP_036168404.1 and WP_075792295.1)

44. Beta-ketoacyl-ACP synthase (2) (KAS15), EC 2.3.1.180
   Acetyl-CoA + H+ + Malonyl-[acyl-carrier protein] => Acetoacetyl-ACP + CO2 + CoA  (cytosol)
   Genes: WP_075792292.1 or WP_075792295.1 or WP_075794029.1

45. 3-hydroxy-myristoyl-ACP synthesis (KAS16)
   Dodecanoyl-ACP (n-C12:0ACP) + 2 H+ + Malonyl-[acyl-carrier protein] + NADPH => (R)-3-Hydroxytetradecanoyl-[acyl-carrier protein] + Acyl carrier protein + CO2 + NADP+  (cytosol)
   Genes: WP_075792292.1 and WP_075792293.1

46. Malonyl-ACP decarboxylase (MACPD), EC 4.1.1.87
   H+ + Malonyl-[acyl-carrier protein] => Acetyl-ACP + CO2  (cytosol)
   Genes: WP_075792292.1 or WP_075794029.1 or (WP_075791538.1 and WP_075791539.1)

47. Acetyl-CoA C-acyltransferase (decanoyl-CoA) (r) (ACACT5r), EC 2.3.1.9
   3-Oxododecanoyl-CoA + CoA => Acetyl-CoA + Decanoyl-CoA (n-C10:0CoA)  (cytosol)
   Genes: WP_075790781.1 or WP_075790817.1 or WP_075790835.1 or WP_075794339.1

48. CDP-Diacylglycerol pyrophostatase (Ecoli) (CDAPPA_EC)
   H2O + 0.02 CDPdiacylglycerol (E coli) => CMP + 2 H+ + 0.02 Phosphatidate (E.coli)  (cytosol)

49. CDP-Diacylglycerol synthetase (Ecoli) (DASYN_EC)
   CTP + H+ + 0.02 Phosphatidate (E.coli) <=> Diphosphate + 0.02 CDPdiacylglycerol (E coli)  (cytosol)
   Genes: WP_075791934.1

50. 3-hydroxyacyl-CoA dehydrogenase (3-oxododecanoyl-CoA) (HACD5), EC 1.1.1.35
   3-Oxododecanoyl-CoA + H+ + NADH <=> (S)-3-Hydroxydodecanoyl-CoA + NAD+  (cytosol)
   Genes: WP_075790822.1 or WP_075790997.1 or WP_075794338.1 or WP_083684288.1

51. 3-hydroxyacyl-CoA dehydrogenase (3-oxododecanoyl-CoA) (HACD5i), EC 1.1.1.35
   (S)-3-Hydroxydodecanoyl-CoA + NAD+ => 3-Oxododecanoyl-CoA + H+ + NADH  (cytosol)
   Genes: WP_075790822.1 or WP_075794733.1 or WP_075795287.1

52. 3-hydroxyacyl-CoA dehydrogenase (3-oxooctadecanoyl-CoA), peroxisomal (HACD8), EC 1.1.1.35
   3-Oxooctadecanoyl-CoA + H+ + NADH <=> (S)-3-Hydroxyoctadecanoyl-CoA + NAD+  (cytosol)
   Genes: WP_075790822.1 or WP_075790997.1 or WP_083684288.1

53. 3-hydroxyacyl-CoA dehydrogenase (3-oxooctadecanoyl-CoA) (HACD8i), EC 1.1.1.35
   (S)-3-Hydroxyoctadecanoyl-CoA + NAD+ => 3-Oxooctadecanoyl-CoA + H+ + NADH  (cytosol)
   Genes: WP_075790822.1 or WP_075794733.1

Genes: WP_075790735.1, WP_075790781.1, WP_075790814.1, WP_075790817.1, WP_075790835.1, WP_075793351.1, WP_075793819.1, WP_075794021.1, WP_075794339.1, WP_075795763.1, WP_075792690.1, WP_075793296.1, WP_075793297.1, WP_075795658.1, WP_075790692.1, WP_075790762.1, WP_075790811.1, WP_075793244.1, WP_075793814.1, WP_075794337.1, WP_075795123.1, WP_075795711.1, WP_075792292.1, WP_075792295.1, WP_075794029.1, WP_036168404.1, WP_075790761.1, WP_075790787.1, WP_075790813.1, WP_075790822.1, WP_075790834.1, WP_075794733.1, WP_075791934.1, WP_075791207.1, WP_075794484.1, WP_075795012.1, WP_075790997.1, WP_083684288.1, WP_075795287.1, WP_075794338.1, WP_075795011.1, WP_075792293.1, WP_075793812.1, WP_075791538.1, WP_075791539.1, WP_075792294.1